Organism: Thaumasiovibrio subtropicus C4V358, genome GCF_019703835.1 (Gammaproteobacteria); 8 of 16 orthologous groups of one pathway present.

- RpoA, DNA-directed RNA polymerase, alpha subunit/40 kD subunit (COG0202): TSUB_RS01390 (WP_087017501.1, 329 aa)
- RpoB, DNA-directed RNA polymerase, beta subunit/140 kD subunit (COG0085): TSUB_RS15280 (WP_087026696.1, 1341 aa)
- RpoC, DNA-directed RNA polymerase, beta' subunit/160 kD subunit (COG0086): TSUB_RS15275 (WP_087026700.1, 1405 aa)
- RpoD, DNA-directed RNA polymerase, sigma subunit (sigma70/sigma32) (COG0568): TSUB_RS03080 (WP_087023763.1, 332 aa), TSUB_RS14450 (WP_087018914.1, 615 aa), TSUB_RS15500 (WP_087020512.1, 286 aa)
- RpoE, DNA-directed RNA polymerase specialized sigma subunit, sigma24 family (COG1595): TSUB_RS02960 (WP_087023804.1, 193 aa), TSUB_RS04520 (WP_087021412.1, 189 aa), TSUB_RS07130 (WP_246616416.1, 193 aa), TSUB_RS15785 (WP_087020664.1, 187 aa), TSUB_RS16565 (WP_246616502.1, 195 aa), TSUB_RS23625 (WP_246616493.1, 194 aa)
- RpoN, DNA-directed RNA polymerase specialized sigma subunit, sigma54 homolog (COG1508): TSUB_RS02050 (WP_087016677.1, 493 aa)
- RpoZ, DNA-directed RNA polymerase, subunit K/omega (COG1758): TSUB_RS00615 (WP_087023352.1, 90 aa)
- FliA, DNA-directed RNA polymerase specialized sigma subunit (COG1191): TSUB_RS04395 (WP_087021481.1, 240 aa)
Not found in this genome: RpoE (COG3343), RpoEps (COG5503), RpoF (COG1460), RPB5 (COG2012), RPB7 (COG1095), RPB9 (COG1594), RPB11 (COG1761), RPC10 (COG1996)

Pathway or system: RNA polymerase.
